Mureine biosynthesis in Simkaniaceae bacterium

Genome GCA_018399055.1 (Chlamydiota); 9 of 11 orthologous groups present.

- MurA, UDP-N-acetylglucosamine enolpyruvyl transferase (COG0766; EC 2.5.1.7): KFB95_09925 (QVL55604.1, 449 aa)
- MurB, UDP-N-acetylmuramate dehydrogenase (COG0812; 1.3.1.98): KFB95_06790 (QVL55017.1, 290 aa)
- MurC, UDP-N-acetylmuramate-alanine ligase (COG0773; EC 6.3.2.8): KFB95_07945 (QVL55236.1, 435 aa)
- MurD, UDP-N-acetylmuramoylalanine-D-glutamate ligase (COG0771; EC 6.3.2.9): KFB95_07965 (QVL55240.1, 382 aa)
- MurE, UDP-N-acetylmuramyl tripeptide synthase (COG0769; EC 6.3.2.13): KFB95_02880 (QVL56164.1, 474 aa)
- MurF, UDP-N-acetylmuramyl pentapeptide synthase (COG0770; EC 6.3.2.10): KFB95_07975 (QVL55241.1, 423 aa)
- Rfe, UDP-N-acetylmuramyl pentapeptide phosphotransferase/UDP-N-acetylglucosamine-1-phosphate transferase (COG0472; EC 2.7.8.13): KFB95_07970 (QVL56595.1, 381 aa)
- MurG, UDP-N-acetylglucosamine:LPS N-acetylglucosamine transferase (COG0707; EC 2.4.1.227): KFB95_07950 (QVL55237.1, 369 aa)
- DdlA, D-alanine-D-alanine ligase (COG1181; EC 6.3.2.4): KFB95_04010 (QVL56367.1, 644 aa), KFB95_06540 (QVL54973.1, 805 aa), KFB95_06585 (QVL56584.1, 334 aa)
Not found in this genome: MurI (COG0796), Alr (COG0787)
